Organism: Leptospira borgpetersenii serovar Hardjo-bovis str. JB197. Proteins placed by automatic annotation (unreviewed entries).

Sub-pathway: FAD from FMN
Step 1 of 1: FAD synthase (EC 2.7.7.2); riboflavin kinase (EC 2.7.1.26). Genes: ribF (LBJ_0645, Q04UU8)
  FMN + ATP + H(+) = FAD + diphosphate [RHEA:17237]
  riboflavin + ATP = FMN + ADP + H(+) [RHEA:14357]

Pathway: FAD biosynthesis (cofactor biosynthesis) in Leptospira borgpetersenii serovar Hardjo-bovis str. JB197.
